RNA biosynthesis > transcriptional regulation > Homeobox  transcription factor superfamily > transcription factor (BEL)
Setaria viridis, MapMan bin assignment (PLAZA 5.0)

Identifier: 15.5.3.5
Parent bin: RNA biosynthesis > transcriptional regulation > Homeobox  transcription factor superfamily

Genes assigned to this bin (13):
- LOC117839963 (homeobox protein BEL1 homolog)
- LOC117837635 (BEL1-like homeodomain protein 6)
- LOC117852591 (BEL1-like homeodomain protein 11)
- LOC117848946 (BEL1-like homeodomain protein 7)
- Sevir.9G138232
- LOC117849567 (BEL1-like homeodomain protein 9)
- LOC117835500 (uncharacterized LOC117835500)
- LOC117852961 (uncharacterized LOC117852961)
- LOC117839239 (BEL1-like homeodomain protein 7)
- LOC117836652 (uncharacterized LOC117836652)
- LOC117839684 (homeobox protein BEL1 homolog)
- LOC117833512 (BEL1-like homeodomain protein 1)
- LOC117857559 (uncharacterized LOC117857559)
